# Polyketide sugar unit biosynthesis - Aeromonas media
KEGG pathway amed00523
Organism: Aeromonas media (Prokaryotes > Bacteria > other Gammaproteobacteria > Aeromonas)
Derived from the reference map by orthology, which does not show that the pathway is active here.
Class: Metabolism > Metabolism of terpenoids and polyketides

## dTDP-L-Rha biosynthesis, Glc-1P => dTDP-L-Rha (module M00793, partly present)
(1) D-Glucose 1-phosphate => dTDP-glucose. dTTP + D-Glucose 1-phosphate <=> Diphosphate + dTDP-glucose (R02328, EC 2.7.7.24). Catalysed by glucose-1-phosphate thymidylyltransferase: B224_3399.
(2) dTDP-glucose => dTDP-4-oxo-6-deoxy-D-glucose. dTDP-glucose <=> dTDP-4-oxo-6-deoxy-D-glucose + H2O (R06513, EC 4.2.1.46). Catalysed by dTDP-glucose 4,6-dehydratase: B224_3397, B224_3333.
(3) dTDP-4-oxo-6-deoxy-D-glucose => dTDP-4-dehydro-beta-L-rhamnose. Reaction R06514. No gene is listed for this step.
(4) dTDP-4-dehydro-beta-L-rhamnose => dTDP-L-rhamnose. dTDP-L-rhamnose + NADP+ <=> dTDP-4-dehydro-beta-L-rhamnose + NADPH + H+ (R02777, EC 1.1.1.133). Catalysed by dTDP-4-dehydrorhamnose reductase: B224_3398, B224_3331.

## Compounds on the reference map, across all species
D-Glucose 1-phosphate; dTDP-4-dehydro-beta-L-rhamnose; dTDP-glucose; dTDP-6-deoxy-beta-L-talose; dTDP-L-rhamnose; dTDP-4-amino-4,6-dideoxy-D-glucose; dTDP-D-glucuronate; dTDP-3,4-dioxo-2,6-dideoxy-D-glucose; dTDP-D-fucose; dTDP-4-dimethylamino-4,6-dideoxy-5-C-methyl-D-allose; dTDP-4-oxo-5-C-methyl-L-rhamnose; dTDP-4-amino-4,6-dideoxy-5-C-methyl-D-allose; dTDP-4-oxo-6-deoxy-D-glucose; dTDP-3-oxo-6-deoxy-D-glucose; dTDP-3-oxo-4,6-dideoxy-D-glucose; dTDP-3-amino-3,4,6-trideoxy-D-glucose; dTDP-D-desosamine; dTDP-6-deoxy-D-allose; dTDP-3-methyl-4-oxo-2,6-dideoxy-L-allose; dTDP-L-mycarose; Maltol; dTDP-L-megosamine; dTDP-L-olivose; dTDP-L-oleandrose; dTDP-4-oxo-2,6-dideoxy-D-glucose; dTDP-3-amino-3,6-dideoxy-D-glucose; dTDP-4-oxo-6-deoxy-D-allose; dTDP-4-oxo-2,6-dideoxy-L-mannose; dTDP-4-oxo-2,6-dideoxy-D-allose; dTDP-D-mycaminose; dTDP-3-amino-2,3,6-trideoxy-4-keto-D-glucose; dTDP-5-dimethyl-L-lyxose; dTDP-3-oxo-2,6-dideoxy-D-glucose; dTDP-2,6-dideoxy-D-kanosamine; dTDP-D-angolosamine; dTDP-4-oxo-2,3,6-trideoxy-D-glucose; dTDP-4-amino-2,3,4,6-tetradeoxy-D-glucose; dTDP-D-forosamine; dTDP-3-methyl-4-oxo-2,6-dideoxy-D-glucose; dTDP-3-amino-3,6-dideoxy-alpha-D-galactopyranose; dTDP-3-dimethylamino-3,6-dideoxy-alpha-D-galactopyranose; dTDP-3-dehydro-6-deoxy-alpha-D-galactopyranose; dTDP-3-acetamido-3,6-dideoxy-alpha-D-galactopyranose; dTDP-alpha-D-fucofuranose; dTDP-3-O-methyl-4-oxo-2,6-dideoxy-L-mannose; dTDP-3-N,N-dimethylamino-2,3,6-trideoxy-4-keto-D-glucose; dTDP-3-N,N-dimethylamino-4-oxo-2,3,6-trideoxy-L-allose; dTDP-4-hydroxyamino-4,6-dideoxy-alpha-D-glucose; dTDP-4-deoxy-4-thio-alpha-D-digitoxose; dTDP-3-O-methyl-beta-L-rhamnose; dTDP-4-oxo-alpha-D-xylose; dTDP-4-oxo-2-deoxy-alpha-D-pentos-2-ene; dTDP-4-oxo-2-deoxy-beta-L-xylose; dTDP-4-amino-2,4-dideoxy-beta-L-xylose; dTDP-4-methylamino-2,4-dideoxy-beta-L-xylose; dTDP-4-ethylamino-3-O-methyl-2,4-dideoxy-L-threo-pentopyranose; dTDP-3-methyl-4-oxo-alpha-D-ribopyranose; dTDP-madurosamine

## Related pathways
  Novobiocin biosynthesis; Amino sugar and nucleotide sugar metabolism; Streptomycin biosynthesis
